Organism: Marinobacter vulgaris. Proteins placed by automatic annotation (unreviewed entries).

Sub-pathway: sn-glycerol 3-phosphate from glycerol
Step 1 of 1: glycerol kinase (EC 2.7.1.30). Genes: glpK (DIT71_12030, A0A2V3ZIP6), glpK (DIT71_10235, A0A2V3ZJY2)
  glycerol + ATP = sn-glycerol 3-phosphate + ADP + H(+) [RHEA:21644]

Pathway: glycerol degradation via glycerol kinase pathway (polyol metabolism) in Marinobacter vulgaris.
